Naphthalene degradation - Mycolicibacterium pallens
KEGG pathway mpae00626
Organism: Mycolicibacterium pallens (Prokaryotes > Bacteria > Actinomycetota > Mycolicibacterium)
Projected from a reference pathway through KEGG orthologs, so not all of it need apply to this organism.
Class: Metabolism > Xenobiotics biodegradation and metabolism

## Reactions
  1-Hydroxymethylnaphthalene => 1-Naphthaldehyde. 1-Hydroxymethylnaphthalene + NAD+ <=> 1-Naphthaldehyde + NADH + H+ (R06917, EC 1.1.1.1). Catalysed by S-(hydroxymethyl)glutathione dehydrogenase / alcohol dehydrogenase: K0O64_25455; alcohol dehydrogenase, propanol-preferring: K0O64_16035, adhP (K0O64_24485).
  (2-Naphthyl)methanol => 2-Naphthaldehyde. (2-Naphthyl)methanol + NAD+ <=> 2-Naphthaldehyde + NADH + H+ (R06927, EC 1.1.1.1). Catalysed by S-(hydroxymethyl)glutathione dehydrogenase / alcohol dehydrogenase: K0O64_25455; alcohol dehydrogenase, propanol-preferring: K0O64_16035, adhP.
